A KEGG organism pathway
Organism: Olsenella uli (Prokaryotes > Bacteria > Actinomycetota > Olsenella)
Genes are placed on KEGG's reference pathway by orthology. The organism may not use every step.

[Reactions]
  Adenylyl-[sulfur-carrier protein] => Thiocarboxy-[sulfur-carrier protein]. [Enzyme]-S-sulfanylcysteine + Adenylyl-[sulfur-carrier protein] + Reduced acceptor <=> AMP + Thiocarboxy-[sulfur-carrier protein] + [Enzyme]-cysteine + Acceptor (R07461, EC 2.8.1.4). Catalysed by tRNA uracil 4-sulfurtransferase: Olsu_0984.
  Thiamin monophosphate => Thiamine. Thiamin monophosphate + H2O <=> Thiamine + Orthophosphate (R02135, EC 3.1.3.100). Catalysed by ribosome biogenesis GTPase / thiamine phosphate phosphatase: Olsu_0551.
  Thiamin diphosphate => Thiamin monophosphate. Thiamin diphosphate + H2O <=> Thiamin monophosphate + Orthophosphate (R00615, EC 3.6.1.-). Catalysed by ribosome biogenesis GTPase / thiamine phosphate phosphatase: Olsu_0551.
  Thiamin diphosphate => Thiamin triphosphate. Thiamin diphosphate + ADP <=> Thiamin triphosphate + AMP (R11319, EC 2.7.4.3). Catalysed by adenylate kinase: Olsu_1588.
  D-Glyceraldehyde 3-phosphate + Pyruvate => 1-Deoxy-D-xylulose 5-phosphate. Pyruvate + D-Glyceraldehyde 3-phosphate <=> 1-Deoxy-D-xylulose 5-phosphate + CO2 (R05636, EC 2.2.1.7). Catalysed by 1-deoxy-D-xylulose-5-phosphate synthase: Olsu_0798.
  [Enzyme]-cysteine + L-Cysteine => [Enzyme]-S-sulfanylcysteine. [Enzyme]-cysteine + L-Cysteine <=> [Enzyme]-S-sulfanylcysteine + L-Alanine (R07460, EC 2.8.1.7). Catalysed by cysteine desulfurase: Olsu_0922, Olsu_1258.

This pathway is Thiamine metabolism - Olsenella uli.
KEGG pathway ols00730
Class: Metabolism > Metabolism of cofactors and vitamins
